Organism: Setaria italica
Source: MapMan bin assignment (PLAZA 5.0)

Subgroup 1 (3):
Seita.2G338000, Seita.3G190900, Seita.5G346600

Subgroup 2 (2):
Seita.1G135100, Seita.4G158600

MapMan bin: Protein biosynthesis > translation initiation > Pre-Initiation Complex (PIC) module > eIF1 PIC assembly factor activity
Identifier: 17.4.1.1
Parent bin: Protein biosynthesis > translation initiation > Pre-Initiation Complex (PIC) module
Child terms with annotated genes: Protein biosynthesis > translation initiation > Pre-Initiation Complex (PIC) module > eIF1 PIC assembly factor activity > assembly factor (eIF1) (3); Protein biosynthesis > translation initiation > Pre-Initiation Complex (PIC) module > eIF1 PIC assembly factor activity > assembly factor (eIF1A) (2)
